Pathway: Motor proteins - Plasmodium berghei
KEGG pathway pbe04814
Organism: Plasmodium berghei (Eukaryotes > Protists > Alveolates > Apicomplexans)
Projected from a reference pathway through KEGG orthologs, so not all of it need apply to this organism.
Class: Cellular Processes > Cell motility

Genes:
* PBANKA_0214000 (55147895): dynein heavy chain, putative [K10413]
* PBANKA_0504500 (55148349): cytoplasmic dynein intermediate chain, putative [K10415]
* PBANKA_0414900 (55148266): dynein intermediate light chain, putative [K10416]
* PBANKA_0213900 (55147894): dynein light chain, putative [K10418]
* PBANKA_1429400 (55152331): dynein light chain 1, putative [K10418]
* PBANKA_0504300 (55148347): flagellar outer arm dynein-associated protein, putative [K10419]
* PBANKA_0828300 (55149355): dynein light chain, putative [K10420]
* PBANKA_1238300 (55151232): dynein light chain Tctex-type, putative [K10420]
* PBANKA_0925400 (55149709): dynein heavy chain, putative [K10408]
* PBANKA_0507300 (55148377): dynein heavy chain, putative [K10408]
* PBANKA_0416100 (55148278): dynein heavy chain, putative [K10408]
* PBANKA_0822900 (55149301): dynein intermediate chain, putative [K10409]
* PBANKA_1018300 (55150103): dynein intermediate chain, putative [K11143]
* PBANKA_0520700 (55148512): conserved Plasmodium protein, unknown function [K24722]
* PBANKA_1022400 (55150154): dynein light chain, putative [K10410]
* PBANKA_0708100 (55148913): dynein light chain 1 [K10411]
* PBANKA_0302200 (55147945): dynein light chain, putative [K10412]
* PBANKA_0621000 (55148783): dynactin subunit 5, putative [K10427]
* PBANKA_0209300 (55147848): actin-related protein [K16575]
* PBANKA_1243100 (55151282): F-actin-capping protein subunit alpha [K10364]
* PBANKA_1232400 (55151175): F-actin-capping protein subunit beta [K10365]
* PBANKA_0522700 (55148535): alpha tubulin 2 [K07374]
* PBANKA_0417700 (55148294): alpha tubulin 1 [K07374]
* PBANKA_1206900 (55150919): tubulin beta chain, putative [K07375]
* PBANKA_1226600 (55151118): tubulin gamma chain, putative [K10389]
* PBANKA_1300500 (55151345): tubulin epsilon chain, putative [K10391]
* PBANKA_0807700 (55149146): kinesin-5, putative [K10398]
* PBANKA_0202700 (55147781): kinesin-8, putative [K26157]
* PBANKA_1458300 (55152625): kinesin-13, putative [K10393]
* PBANKA_1355700 (55151913): myosin A [K10356]
* PBANKA_1030100 (55150236): actin II [K10355]
* PBANKA_1459300 (55152635): actin I [K10355]
